Coenzyme F420 biosynthesis in Methanotorris formicicus Mc-S-70

Class: Cofactor biosynthesis. Proteins placed by automatic annotation (unreviewed entries).

Member: L-fuculose-phosphate aldolase (EC 4.1.2.17). Genes: MetfoDRAFT_1653 (H1L0S9)
  L-fuculose 1-phosphate = (S)-lactaldehyde + dihydroxyacetone phosphate [RHEA:12933]
Member: lactaldehyde dehydrogenase (EC 1.2.1.22). Genes: MetfoDRAFT_1580 (H1L0K6)
  (S)-lactaldehyde + NAD(+) + H2O = (S)-lactate + NADH + 2 H(+) [RHEA:14277]
Member: 2-amino-5-formylamino-6-ribosylaminopyrimidin-4(3H)-one 5'-monophosphate deformylase (EC 3.5.1.102). Genes: arfB (MetfoDRAFT_0083, H1KWB0)
  2-amino-5-formylamino-6-(5-phospho-D-ribosylamino)pyrimidin-4(3H)-one + H2O = 2,5-diamino-6-(1-D-ribosylamino)pyrimidin-4(3H)-one 5'-phosphate + formate + H(+) [RHEA:27282]
Member: coenzyme F420-1:gamma-L-glutamate ligase (EC 6.3.2.34); coenzyme F420-0:L-glutamate ligase (EC 6.3.2.31). Genes: cofE (MetfoDRAFT_1246, H1KZM3)
  oxidized coenzyme F420-1 + GTP + L-glutamate = oxidized coenzyme F420-2 + GDP + phosphate + H(+) [RHEA:30523]
  oxidized coenzyme F420-0 + GTP + L-glutamate = oxidized coenzyme F420-1 + GDP + phosphate + H(+) [RHEA:30555]
Member: 2-phospho-L-lactate guanylyltransferase (EC 2.7.7.68). Genes: cofC (MetfoDRAFT_1513, H1L0D9)
  (2S)-2-phospholactate + GTP + H(+) = (2S)-lactyl-2-diphospho-5'-guanosine + diphosphate [RHEA:63424]
Member: 2-phospho-L-lactate transferase (EC 2.7.8.28). Genes: cofD (MetfoDRAFT_1382, H1L008)
  (2S)-lactyl-2-diphospho-5'-guanosine + 7,8-didemethyl-8-hydroxy-5-deazariboflavin = oxidized coenzyme F420-0 + GMP + H(+) [RHEA:63444]
